A KEGG organism pathway
Organism: Tepiditoga spiralis (Prokaryotes > Bacteria > Thermotogota > Tepiditoga)
Derived from the reference map by orthology, which does not show that the pathway is active here.

Reactions
L-Methionine => S-Adenosyl-L-methionine. Orthophosphate + Diphosphate + S-Adenosyl-L-methionine <=> ATP + L-Methionine + H2O (R00177, EC 2.5.1.6). Catalysed by S-adenosylmethionine synthetase: metK (OSSY52_14290).
cis-beta-D-Glucosyl-2-hydroxycinnamate => cis-2-Hydroxycinnamate. cis-beta-D-Glucosyl-2-hydroxycinnamate + H2O <=> cis-2-Hydroxycinnamate + D-Glucose (R04998, EC 3.2.1.21). Catalysed by beta-glucosidase: OSSY52_22360.

Compounds on the reference map, across all species
S-Adenosyl-L-methionine; Acetyl-CoA; Oxaloacetate; L-Aspartate; L-Methionine; Phosphoenolpyruvate; L-Tryptophan; L-Phenylalanine; L-Tyrosine; Malonyl-CoA; Anthranilate; Agmatine; p-Coumaroyl-CoA; Chorismate; Prephenate; Caffeoyl-CoA; Geranylgeranyl diphosphate; Feruloyl-CoA; trans-Cinnamate; trans,trans-Farnesyl diphosphate; Indole; Shikimate; Coniferyl alcohol; Squalene; Bergaptol; Xanthotoxol; (S)-2,3-Epoxysqualene; 1-O-Galloyl-beta-D-glucose; 3-(2-Hydroxyphenyl)propanoate; Gallate; Scopolin; Bergapten; Scopoletin; trans-2-Hydroxycinnamate; Xanthotoxin; Isopimpinellin; Dihydrocoumarin; 3-Dehydroshikimate; 5-Hydroxyxanthotoxin; Indoleglycerol phosphate; p-Coumaroylagmatine; Pentagalloylglucose; DIMBOA-glucoside; trans-beta-D-Glucosyl-2-hydroxycinnamate; Nicotianamine; (+)-Pinoresinol; cis-2-Hydroxycinnamate; cis-beta-D-Glucosyl-2-hydroxycinnamate; Coumarin; Zeaxanthin; Dronabinol; Cannabidiol; Gramine; Hordatine A; Hordatine B; Crocetin; Crocin; beta-Amyrin; Echinocystic acid; Ginsenoside Rg1; Quillaic acid; Angelicin; Esculetin; Fraxetin; Marmesin; Psoralen; Scoparone; Umbelliferone; Deoxypodophyllotoxin; Dihydroanhydropodorhizol; Lariciresinol; Matairesinol; Cannabidiolic acid; Podophyllotoxin; 3-Hydroxyindolin-2-one; Indolin-2-one; 2'-Deoxymugineic acid; 3''-Deamino-3''-oxonicotianamine; Mugineic acid; 3-Epihydroxymugineic acid; 3-Epihydroxy-2'-deoxymugineic acid; HBOA; DIBOA; DIBOA-glucoside; Picrocrocin; Safranal; Oleanolic acid; trans-Crocetin (beta-D-glucosyl) (beta-D-gentibiosyl) ester; TRIBOA-glucoside; Isoscopoletin; Osthenol; Demethylsuberosin; Secoisolariciresinol; Feruloylagmatine; (+)-Columbianetin; Crocetin dialdehyde; (3S)-3-Hydroxycyclocitral; Dammarenediol-II; beta-D-Glucosyl crocetin; Bis(beta-D-glucosyl) crocetin; beta-D-Gentiobiosyl crocetin; Cannabigerolate; 3,5,7-Trioxododecanoyl-CoA; 2,4-Dihydroxy-6-pentylbenzoate; (-)-Lariciresinol; (-)-Pinoresinol; (+)-Secoisolariciresinol; Ginsenoside Rb1; Protopanaxadiol; Protopanaxatriol; Ginsenoside Rd; Ginsenoside Rg3; Ginsenoside F2; Ginsenoside F1; beta-Citraurin; Bursehernin; (-)-5'-Demethylyatein; Pluviatolide; 6-Hydroxyferuloyl-CoA; 3-(Aminomethyl)indole; (1H-Indol-3-yl)-N-methylmethanamine; Delta9-Tetrahydrocannabinolate; Sideretin; 2,4-Dihydroxycinnamoyl-CoA; Ginsenoside C-K; (20S)-Ginsenoside Rh2; Ginsenoside Rh1; Bergamottin; Epoxybergamottin; 6',7'-Dihydroxybergamottin; 3,5-Dehydroshikimate; 5,8-Dihydroxypsoralen; 8-Hydroxybergapten; 6,7,8-Trihydroxycoumarin; Quillaic acid 3-O-beta-D-glucuronide; Quillaic acid 3-O-beta-D-galactosyl-1,2-beta-D-glucuronide; Quillaic acid 3-O-beta-D-xylosyl-1,3-(beta-D-galactosyl-1,2)-beta-D-glucuronide; Quillaic acid 3-O-alpha-L-rhamnosyl-1,3-(beta-D-galactosyl-1,2)-beta-D-glucuronide; Quillaic acid 3-O-beta-D-xylosyl-1,3-(beta-D-galactosyl-1,2)-beta-D-glucuronide-28-O-beta-D-fucoside; Quillaic acid 3-O-alpha-L-rhamnosyl-1,3-(beta-D-galactosyl-1,2)-beta-D-glucuronide-28-O-beta-D-fucoside; Quillaic acid 3-O-beta-D-xylosyl-1,3-(beta-D-galactosyl-1,2)-beta-D-glucuronide-28-O-alpha-L-rhamnosyl-1,2-beta-D-fucoside; Quillaic acid 3-O-alpha-L-rhamnosyl-1,3-(beta-D-galactosyl-1,2)-beta-D-glucuronide-28-O-alpha-L-rhamnosyl-1,2-beta-D-fucoside; Quillaic acid 3-O-beta-D-xylosyl-1,3-(beta-D-galactosyl-1,2)-beta-D-glucuronide-28-O-beta-D-xylosyl-1,4-alpha-L-rhamnosyl-1,2-beta-D-fucoside; Quillaic acid 3-O-alpha-L-rhamnosyl-1,3-(beta-D-galactosyl-1,2)-beta-D-glucuronide-28-O-beta-D-xylosyl-1,4-alpha-L-rhamnosyl-1,2-beta-D-fucoside; Quillaic acid 3-O-beta-D-xylosyl-1,3-(beta-D-galactosyl-1,2)-beta-D-glucuronide-28-O-beta-D-xylosyl-1,3-beta-D-xylosyl-1,4-alpha-L-rhamnosyl-1,2-beta-D-fucoside; Quillaic acid 3-O-alpha-L-rhamnosyl-1,3-(beta-D-galactosyl-1,2)-beta-D-glucuronide-28-O-beta-D-xylosyl-1,3-beta-D-xylosyl-1,4-alpha-L-rhamnosyl-1,2-beta-D-fucoside; Quillaic acid 3-O-beta-D-xylosyl-1,3-(beta-D-galactosyl-1,2)-beta-D-glucuronide-28-O-beta-D-apiosyl-1,3-beta-D-xylosyl-1,4-alpha-L-rhamnosyl-1,2-beta-D-fucoside; Quillaic acid 3-O-alpha-L-rhamnosyl-1,3-(beta-D-galactosyl-1,2)-beta-D-glucuronide-28-O-beta-D-apiosyl-1,3-beta-D-xylosyl-1,4-alpha-L-rhamnosyl-1,2-beta-D-fucoside; Quillaic acid 3-O-beta-D-xylosyl-1,3-(beta-D-galactosyl-1,2)-beta-D-glucuronide 28-O-beta-D-apiosyl-1,3-beta-D-xylosyl-1,4-(beta-D-glucosyl-1,3)-alpha-L-rhamnosyl-1,2-(alpha-L-rhamnosyl-1,3)-4-O-acetyl-beta-D-fucoside

The pathway described above: Biosynthesis of various plant secondary metabolites - Tepiditoga spiralis
KEGG pathway ocy00999
Class: Metabolism > Biosynthesis of other secondary metabolites

Related pathways
Glycolysis / Gluconeogenesis; Citrate cycle (TCA cycle); Cysteine and methionine metabolism; Phenylalanine, tyrosine and tryptophan biosynthesis; Terpenoid backbone biosynthesis
